AMP biosynthesis via salvage pathway in Ramphastos sulfuratus

Class: Purine metabolism. Proteins placed by automatic annotation (unreviewed entries).

Sub-pathway: AMP from adenine
Step 1 of 1: adenine phosphoribosyltransferase (EC 2.4.2.7). Genes: Aprt (RAMSUL_R04462, A0A852C0G0)
  AMP + diphosphate = 5-phospho-alpha-D-ribose 1-diphosphate + adenine [RHEA:16609]

Sub-pathway: AMP from adenosine
Step 1 of 1: adenosine kinase (EC 2.7.1.20). Genes: Adk (RAMSUL_R01167, A0A852CM22)
  adenosine + ATP = AMP + ADP + H(+) [RHEA:20824]
